Vegetative structure development

Organism: Fragaria vesca
Source: Plant Reactome R-FVE-9031670; GO: developmental vegetative growth (GO:0080186)

Inferred computationally, by protein orthology, from the curated rice pathway; names of forms and residue numbers follow that pathway's proteins.

Part of: Growth and developmental processes
Child pathways:
- Root structure development

Genes (sub-pathways included) (28): mrna01376.1-v1.0-hybrid, mrna02170.1-v1.0-hybrid, mrna02470.1-v1.0-hybrid, mrna05478.1-v1.0-hybrid, mrna07379.1-v1.0-hybrid, mrna07500.1-v1.0-hybrid, mrna07792.1-v1.0-hybrid, mrna08524.1-v1.0-hybrid, mrna09007.1-v1.0-hybrid, mrna10573.1-v1.0-hybrid, mrna12066.1-v1.0-hybrid, mrna12575.1-v1.0-hybrid, mrna12691.1-v1.0-hybrid, mrna14024.1-v1.0-hybrid, mrna15427.1-v1.0-hybrid, mrna18832.1-v1.0-hybrid, mrna20938.1-v1.0-hybrid, mrna21536.1-v1.0-hybrid, mrna24096.1-v1.0-hybrid, mrna24947.1-v1.0-hybrid, mrna25723.1-v1.0-hybrid, mrna26058.1-v1.0-hybrid, mrna28288.1-v1.0-hybrid, mrna29255.1-v1.0-hybrid, mrna29283.1-v1.0-hybrid, mrna29771.1-v1.0-hybrid, mrna30296.1-v1.0-hybrid, mrna31902.1-v1.0-hybrid